One subsystem of Gut microbiome atlas model msp_0834, a genome-scale metabolic model of unclassified Dialister (metagenomic species pangenome msp_0834): 3 reactions.
The model file names no subsystems; reactions are grouped by the subsystem or pathway that their identifiers have in BiGG, VMH, KEGG or MetaCyc, so a group may be only a fragment of its pathway.

1. octanoyl-[acp]:protein N6-octanoyltransferase, EC 2.3.1.181
   Octanoyl-ACP + Apoprotein -> H+ + ACP + Protein N6-(octanoyl)lysine  (cytosol)

2. ATP:lipoate adenylyltransferase, EC 2.7.7.63
   ATP + H+ + Lipoate <-> PPi + Lipoyl-AMP  (cytosol)

3. rxn07585, EC 2.7.7.63
   Lipoyl-AMP + Apoprotein -> AMP + H+ + Protein N6-(lipoyl)lysine  (cytosol)

Subsystem: Lipoic acid metabolism